Organism: Noviherbaspirillum cavernae. Proteins placed by automatic annotation (unreviewed entries).

Sub-pathway: L-glutamate 5-semialdehyde from L-glutamate
Step 1 of 2: glutamate 5-kinase (EC 2.7.2.11). Genes: proB (D3870_02760, A0A418WXX6)
  L-glutamate + ATP = L-glutamyl 5-phosphate + ADP [RHEA:14877]
Step 2 of 2: glutamate-5-semialdehyde dehydrogenase (EC 1.2.1.41). Genes: proA (D3870_03265, A0A418WY56)
  L-glutamate 5-semialdehyde + phosphate + NADP(+) = L-glutamyl 5-phosphate + NADPH + H(+) [RHEA:19541]

Sub-pathway: L-proline from L-glutamate 5-semialdehyde
Step 1 of 1: pyrroline-5-carboxylate reductase (EC 1.5.1.2). Genes: proC (D3870_14935, A0A418X3T5)
  L-proline + NADP(+) = (S)-1-pyrroline-5-carboxylate + NADPH + 2 H(+) [RHEA:14109]
  L-proline + NAD(+) = (S)-1-pyrroline-5-carboxylate + NADH + 2 H(+) [RHEA:14105]

Not placed at a step:
Other members. Genes: rocD (D3870_01055, A0A418WX38)

Pathway: L-proline biosynthesis (amino-acid biosynthesis) in Noviherbaspirillum cavernae.
